A KEGG organism pathway
Organism: Thermoanaerobacterium sp. RBIITD (Prokaryotes > Bacteria > Clostridia > Thermoanaerobacterium)
Genes are placed on KEGG's reference pathway by orthology. The organism may not use every step.
Only part of this genome's gene assignments is listed here.

[Reactions]
  Digalactosylceramide => Galactosylceramide. Digalactosylceramide + H2O <=> Galactosylceramide + D-Galactose (R04019, EC 3.2.1.22). Catalysed by alpha-galactosidase: SAMN05660242_1534.
  alpha-D-Galactosyl-(1->4)-beta-D-galactosyl-(1->4)-beta-D-glucosyl-(1<->1)-ceramide => Lactosylceramide. alpha-D-Galactosyl-(1->4)-beta-D-galactosyl-(1->4)-beta-D-glucosyl-(1<->1)-ceramide + H2O <=> D-Galactose + Lactosylceramide (R03618, EC 3.2.1.22). Catalysed by alpha-galactosidase: SAMN05660242_1534.

This pathway is Sphingolipid metabolism - Thermoanaerobacterium sp. RBIITD.
KEGG pathway thed00600
Class: Metabolism > Lipid metabolism
